Pyrimidine metabolism in Methanosaeta harundinacea (strain 6Ac)
Subsystem of Path2Models BMID000000142829, a genome-scale metabolic model of Methanosaeta harundinacea (strain 6Ac). It holds 41 reactions and 44 genes.
The model assigns no subsystems; reactions are grouped by the KEGG pathway of their KEGG reaction, so a group may be only a fragment of its pathway. Arrows are two-way because the pipeline did not curate directions.

1. ATP:UMP phosphotransferase (MNXR56029_i), EC 2.7.4.14, 2.7.4.22, 2.7.4.25, 2.7.4.4
   UDP + ADP ⇌ ATP + UMP(2-)  (intracellular)
   Genes: pyrH [Mhar_0280] or cmk [Mhar_0452]

2. Uridine 5'-monophosphate phosphohydrolase (MNXR3875_i), EC 3.1.3.1, 3.1.3.2, 3.1.3.25, 3.1.3.31, 3.1.3.5, 3.1.4.16
   H2O + UMP(2-) ⇌ uridine + phosphate  (intracellular)
   Genes: MHAR_RS06450 [Mhar_1257] or surE [Mhar_1791]

3. Cytidine aminohydrolase (MNXR1374_i), EC 3.5.4.5
   H(+) + H2O + cytidine ⇌ NH4(+) + uridine  (intracellular)
   Genes: MHAR_RS12400 [Mhar_0773]

4. UTP:ammonia ligase (ADP-forming) (MNXR1317_i), EC 6.3.4.2
   2 H(+) + CTP(3-) + ADP + phosphate ⇌ UTP (3-) + NH4(+) + ATP  (intracellular)
   Genes: pyrG [Mhar_0090]

5. Deoxycytidine aminohydrolase (MNXR1478_i), EC 3.5.4.14, 3.5.4.5
   H(+) + H2O + 2'-deoxycytidine ⇌ NH4(+) + 2'-deoxyuridine  (intracellular)
   Genes: MHAR_RS12400 [Mhar_0773]

6. deoxyuridine:orthophosphate 2-deoxy-D-ribosyltransferase (MNXR1813_i), EC 2.4.2.1, 2.4.2.2, 2.4.2.23, 2.4.2.4
   2'-deoxyuridine + phosphate ⇌ uracil + 2-deoxy-alpha-D-ribose 1-phosphate(2-)  (intracellular)
   Genes: MHAR_RS04260 [Mhar_0827] or MHAR_RS08300 [Mhar_1625]

7. thymidine:phosphate deoxy-alpha-D-ribosyltransferase (MNXR5093_i), EC 2.4.2.2, 2.4.2.4
   thymidine + phosphate ⇌ thymine + 2-deoxy-alpha-D-ribose 1-phosphate(2-)  (intracellular)
   Genes: MHAR_RS04260 [Mhar_0827] or MHAR_RS08300 [Mhar_1625]

8. UTP:RNA uridylyltransferase (MNXR59158_i), EC 2.7.7.48, 2.7.7.52, 2.7.7.6
   diphosphate(3-) + A 3'-phosphopolynucleotide ⇌ UTP (3-) + A 3'-phosphopolynucleotide  (intracellular)
   Genes: MHAR_RS01950 [Mhar_0380] or MHAR_RS01955 [Mhar_0381] or rpoB [Mhar_0382] or MHAR_RS01965 [Mhar_0383] or rpoA2 [Mhar_0384] or MHAR_RS04175 [Mhar_0810] or MHAR_RS04210 [Mhar_0817] or Mhar_0980 or MHAR_RS06740 [Mhar_1313] or MHAR_RS09750 [Mhar_1911] or spt4 [Mhar_1912] or MHAR_RS10985 [Mhar_2159] or MHAR_RS02030 [Mhar_0395]

9. CTP:RNA cytidylyltransferase (DNA-directed) (MNXR59157_i), EC 2.7.7.48, 2.7.7.6
   A 3'-phosphopolynucleotide + CTP(3-) ⇌ diphosphate(3-) + A 3'-phosphopolynucleotide  (intracellular)
   Genes: MHAR_RS01950 [Mhar_0380] or MHAR_RS01955 [Mhar_0381] or rpoB [Mhar_0382] or MHAR_RS01965 [Mhar_0383] or rpoA2 [Mhar_0384] or MHAR_RS04175 [Mhar_0810] or MHAR_RS04210 [Mhar_0817] or Mhar_0980 or MHAR_RS06740 [Mhar_1313] or MHAR_RS09750 [Mhar_1911] or spt4 [Mhar_1912] or MHAR_RS10985 [Mhar_2159] or MHAR_RS02030 [Mhar_0395]

10. Orotidine-5'-phosphate:diphosphate phospho-alpha-D-ribosyl-transferase (MNXR55810_i), EC 2.4.2.10
   orotate + 5-phosphoribosyl diphosphate ⇌ diphosphate(3-) + orotidine 5'-phosphate(3-)  (intracellular)
   Genes: pyrE [Mhar_0123] or MHAR_RS05960 [Mhar_1161]

11. orotidine-5'-phosphate carboxy-lyase (UMP-forming) (MNXR3967_i), EC 4.1.1.23
   H(+) + orotidine 5'-phosphate(3-) ⇌ CO(2) + UMP(2-)  (intracellular)
   Genes: pyrF [Mhar_2123]

12. Uridine triphosphate pyrophosphohydrolase (MNXR3903_i), EC 3.1.3.31, 3.1.4.1, 3.6.1.19, 3.6.1.23, 3.6.1.8, 3.6.1.9
   H(+) + diphosphate(3-) + UMP(2-) ⇌ UTP (3-) + H2O  (intracellular)
   Genes: MHAR_RS06045 [Mhar_1178]

13. ATP:UDP phosphotransferase (MNXR55759_i), EC 2.7.4.6
   H(+) + UDP + ATP ⇌ UTP (3-) + ADP  (intracellular)
   Genes: ndk [Mhar_1953]

14. UTP:L-glutamine amido-ligase (ADP-forming) (MNXR32700_i), EC 6.3.4.2
   2 H(+) + CTP(3-) + ADP + L-glutamate + phosphate ⇌ UTP (3-) + H2O + ATP + L-glutamine zwitterion  (intracellular)
   Genes: pyrG [Mhar_0090]

15. hydrogen-carbonate:L-glutamine amido-ligase (ADP-forming, carbamate-phosphorylating) (MNXR33037_i), EC 6.3.5.5
   H2O + 2 ATP + L-glutamine zwitterion + bicarbonate ⇌ 2 H(+) + carbamoyl phosphate(2-) + 2 ADP + L-glutamate + phosphate  (intracellular)
   Genes: carB [Mhar_0273] or carA [Mhar_0274] or carB [Mhar_1715]

16. carbamoyl-phosphate:L-aspartate carbamoyltransferase (MNXR856_i), EC 2.1.3.2
   H(+) + N-carbamoyl-L-aspartate(2-) + phosphate ⇌ carbamoyl phosphate(2-) + L-aspartate(1-)  (intracellular)
   Genes: pyrI [Mhar_1805] or pyrB [Mhar_1806]

17. 2'-Deoxyuridine 5'-triphosphate:oxydized-thioredoxin 2'-oxidoreductase (MNXR4651_i), EC 1.17.4.2
   thioredoxin disulfide + H2O + dUTP(3-) ⇌ UTP (3-) + thioredoxin  (intracellular)
   Genes: nrdD [Mhar_0154]

18. 2'-Deoxyuridine 5'-diphosphate:oxidized-thioredoxin 2'-oxidoreductase (MNXR55892_i), EC 1.17.4.1
   thioredoxin + UDP ⇌ thioredoxin disulfide + H2O + dUDP  (intracellular)
   Genes: MHAR_RS01510 [Mhar_0296]

19. ATP:dUDP phosphotransferase (MNXR55763_i), EC 2.7.4.6
   H(+) + ATP + dUDP ⇌ dUTP(3-) + ADP  (intracellular)
   Genes: ndk [Mhar_1953]

20. dUTP nucleotidohydrolase (MNXR1816_i), EC 3.6.1.19, 3.6.1.23
   H2O + dUTP(3-) ⇌ H(+) + diphosphate(3-) + dUMP  (intracellular)
   Genes: MHAR_RS00335 [Mhar_0065] or MHAR_RS06045 [Mhar_1178]

21. ATP:dUMP phosphotransferase (MNXR56041_i), EC 2.7.4.14, 2.7.4.22, 2.7.4.25, 2.7.4.4, 2.7.4.9, 2.7.4.-
   dUDP + ADP ⇌ dUMP + ATP  (intracellular)
   Genes: tmk [Mhar_0189]

22. 5,10-Methylenetetrahydrofolate:dUMP C-methyltransferase (MNXR5095_i), EC 2.1.1.45
   (6R)-5,10-methylenetetrahydrofolate + dUMP ⇌ dTMP + dihydrofolate(2-)  (intracellular)
   Genes: MHAR_RS01055 [Mhar_0211]

23. ATP:dTMP phosphotransferase (MNXR55303_i), EC 2.7.4.12, 2.7.4.9
   dTDP + ADP ⇌ dTMP + ATP  (intracellular)
   Genes: tmk [Mhar_0189]

24. Thymidylate 5'-phosphohydrolase (MNXR3878_i), EC 3.1.3.35, 3.1.3.5
   H2O + dTMP ⇌ thymidine + phosphate  (intracellular)
   Genes: MHAR_RS06450 [Mhar_1257] or surE [Mhar_1791]

25. Deoxycytidine triphosphate:DNA deoxynucleotidyltransferase (DNA-directed) (MNXR14584_i), EC 2.7.7.7
   diphosphate(3-) + DNA ⇌ dCTP(3-) + DNA  (intracellular)
   Genes: MHAR_RS01295 [Mhar_0253] or MHAR_RS02020 [Mhar_0393] or MHAR_RS07740 [Mhar_1508] or MHAR_RS08080 [Mhar_1581] or MHAR_RS08385 [Mhar_1644] or MHAR_RS08680 [Mhar_1702]

26. 2'-Deoxyuridine 5'-triphosphate:oxydized-thioredoxin 2'-oxidoreductase (MNXR4649_i), EC 1.17.4.2
   thioredoxin + CTP(3-) ⇌ thioredoxin disulfide + H2O + dCTP(3-)  (intracellular)
   Genes: nrdD [Mhar_0154]

27. ATP:dCDP phosphotransferase (MNXR55764_i), EC 2.7.4.6
   H(+) + ATP + dCDP ⇌ dCTP(3-) + ADP  (intracellular)
   Genes: ndk [Mhar_1953]

28. NADPH:oxidized-thioredoxin oxidoreductase (MNXR5117_i), EC 1.6.4.5, 1.8.1.9
   H(+) + thioredoxin disulfide + NADPH ⇌ thioredoxin + NADP(+)  (intracellular)
   Genes: MHAR_RS01145 [Mhar_0226]

29. 2'-Deoxycytidine diphosphate:oxidized-thioredoxin 2'-oxidoreductase (MNXR55890_i), EC 1.17.4.1
   thioredoxin + CDP ⇌ thioredoxin disulfide + H2O + dCDP  (intracellular)
   Genes: MHAR_RS01510 [Mhar_0296]

30. ATP:dCMP phosphotransferase (MNXR55188_i), EC 2.7.4.14, 2.7.4.25, 2.7.4.-
   dCDP + ADP ⇌ dCMP(2-) + ATP  (intracellular)
   Genes: cmk [Mhar_0452]

31. 2'-Deoxycytidine 5'-monophosphate phosphohydrolase (MNXR3876_i), EC 3.1.3.-, 3.1.3.5
   H2O + dCMP(2-) ⇌ 2'-deoxycytidine + phosphate  (intracellular)
   Genes: MHAR_RS06450 [Mhar_1257] or surE [Mhar_1791]

32. dCDP nucleotidohydrolase (MNXR55753_i), EC 3.6.1.12, 3.6.1.15, 3.6.1.19, 3.6.1.6, 3.6.1.9
   H2O + dCDP ⇌ H(+) + dCMP(2-) + phosphate  (intracellular)
   Genes: cmk [Mhar_0452]

33. deoxythymidine triphosphate:DNA deoxynucleotidyltransferase (DNA-directed) (MNXR14585_i), EC 2.7.7.7
   diphosphate(3-) + DNA ⇌ dTTP(3-) + DNA  (intracellular)
   Genes: MHAR_RS01295 [Mhar_0253] or MHAR_RS02020 [Mhar_0393] or MHAR_RS07740 [Mhar_1508] or MHAR_RS08080 [Mhar_1581] or MHAR_RS08385 [Mhar_1644] or MHAR_RS08680 [Mhar_1702]

34. ATP:dTDP phosphotransferase (MNXR55761_i), EC 2.7.4.6
   H(+) + dTDP + ATP ⇌ dTTP(3-) + ADP  (intracellular)
   Genes: ndk [Mhar_1953]

35. (S)-dihydroorotate:fumarate oxidoreductase (MNXR9364_i), EC 1.3.98.1
   orotate + succinate(2-) ⇌ (S)-dihydroorotate + fumarate(2-)  (intracellular)
   Genes: MHAR_RS07405 [Mhar_1443]

36. (S)-dihydroorotate amidohydrolase (MNXR1576_i), EC 3.5.2.3
   H2O + (S)-dihydroorotate ⇌ H(+) + N-carbamoyl-L-aspartate(2-)  (intracellular)
   Genes: MHAR_RS10045 [Mhar_1970]

37. (S)-dihydroorotate:quinone oxidoreductase (MNXR59294_i), EC 1.3.5.2
   orotate + a quinol ⇌ a quinone + (S)-dihydroorotate  (intracellular)
   Genes: MHAR_RS07405 [Mhar_1443]

38. (S)-dihydroorotate:NAD+ oxidoreductase (MNXR5700_i), EC 1.3.1.14, 1.3.3.2, 1.3.99.11
   H(+) + NADH(2-) + orotate ⇌ (S)-dihydroorotate + NAD(+)  (intracellular)
   Genes: MHAR_RS07405 [Mhar_1443]

39. ATP:CDP phosphotransferase (MNXR55760_i), EC 2.7.4.3, 2.7.4.6
   H(+) + CDP + ATP ⇌ CTP(3-) + ADP  (intracellular)
   Genes: ndk [Mhar_1953]

40. ATP:CMP phosphotransferase (MNXR55182_i), EC 2.7.4.14, 2.7.4.25, 2.7.4.3
   CDP + ADP ⇌ ATP + CMP  (intracellular)
   Genes: cmk [Mhar_0452]

41. Cytidine-5'-monophosphate phosphohydrolase (MNXR3877_i), EC 3.1.3.1, 3.1.3.2, 3.1.3.5
   H2O + CMP ⇌ cytidine + phosphate  (intracellular)
   Genes: MHAR_RS06450 [Mhar_1257] or surE [Mhar_1791]

Genes: MHAR_RS01510, pyrH, cmk, carB, carA, pyrI, pyrB, MHAR_RS10045, MHAR_RS07405, pyrE, MHAR_RS05960, MHAR_RS01950, MHAR_RS01955, rpoB, MHAR_RS01965, rpoA2, MHAR_RS04175, MHAR_RS04210, Mhar_0980, MHAR_RS06740, MHAR_RS09750, spt4, MHAR_RS10985, MHAR_RS02030, ndk, pyrG, MHAR_RS06450, surE, MHAR_RS12400, MHAR_RS01145, nrdD, MHAR_RS01295, MHAR_RS02020, MHAR_RS07740, MHAR_RS08080, MHAR_RS08385, MHAR_RS08680, MHAR_RS00335, MHAR_RS06045, tmk, MHAR_RS04260, MHAR_RS08300, MHAR_RS01055, pyrF